A KEGG organism pathway
Organism: Burkholderia stabilis (Prokaryotes > Bacteria > Betaproteobacteria > Burkholderia)
Genes are placed on KEGG's reference pathway by orthology. The organism may not use every step.

Reaction sequence 1 (genes listed for only part of it):
1. UDP-N-acetyl-alpha-D-glucosamine => UDP-3-O-(3-hydroxytetradecanoyl)-N-acetylglucosamine. (3R)-3-Hydroxytetradecanoyl-[acyl-carrier protein] + UDP-N-acetyl-alpha-D-glucosamine <=> Acyl-carrier protein + UDP-3-O-(3-hydroxytetradecanoyl)-N-acetylglucosamine (R04567, EC 2.3.1.129). Catalysed by UDP-N-acetylglucosamine acyltransferase: BBJ41_01875.
2. UDP-3-O-(3-hydroxytetradecanoyl)-N-acetylglucosamine => UDP-3-O-(3-hydroxytetradecanoyl)-D-glucosamine. UDP-3-O-(3-hydroxytetradecanoyl)-N-acetylglucosamine + H2O <=> UDP-3-O-(3-hydroxytetradecanoyl)-D-glucosamine + Acetate (R04587, EC 3.5.1.108). Catalysed by UDP-3-O-[3-hydroxymyristoyl] N-acetylglucosamine deacetylase: BBJ41_09510, BBJ41_08285.
3. UDP-3-O-(3-hydroxytetradecanoyl)-D-glucosamine => UDP-2,3-bis(3-hydroxytetradecanoyl)glucosamine. UDP-3-O-(3-hydroxytetradecanoyl)-D-glucosamine + (3R)-3-Hydroxytetradecanoyl-[acyl-carrier protein] <=> UDP-2,3-bis(3-hydroxytetradecanoyl)glucosamine + Acyl-carrier protein (R04550, EC 2.3.1.191). Catalysed by UDP-3-O-[3-hydroxymyristoyl] glucosamine N-acyltransferase: BBJ41_01865.
4. UDP-2,3-bis(3-hydroxytetradecanoyl)glucosamine => Lipid X. UDP-2,3-bis(3-hydroxytetradecanoyl)glucosamine + H2O <=> UMP + Lipid X (R04549, EC 3.6.1.54). Catalysed by UDP-2,3-diacylglucosamine hydrolase: BBJ41_01485.
5. UDP-2,3-bis(3-hydroxytetradecanoyl)glucosamine + Lipid X => Lipid A disaccharide. UDP-2,3-bis(3-hydroxytetradecanoyl)glucosamine + Lipid X <=> UDP + Lipid A disaccharide (R04606, EC 2.4.1.182). Catalysed by lipid-A-disaccharide synthase: BBJ41_01880.
6. Lipid A disaccharide => 2,3,2'3'-Tetrakis(3-hydroxytetradecanoyl)-D-glucosaminyl-1,6-beta-D-glucosamine 1,4'-bisphosphate. ATP + Lipid A disaccharide <=> ADP + 2,3,2'3'-Tetrakis(3-hydroxytetradecanoyl)-D-glucosaminyl-1,6-beta-D-glucosamine 1,4'-bisphosphate (R04657, EC 2.7.1.130). Catalysed by tetraacyldisaccharide 4'-kinase: BBJ41_16085.
7. 2,3,2'3'-Tetrakis(3-hydroxytetradecanoyl)-D-glucosaminyl-1,6-beta-D-glucosamine 1,4'-bisphosphate => 3-Deoxy-D-manno-octulosonyl-lipid IV(A). 2,3,2'3'-Tetrakis(3-hydroxytetradecanoyl)-D-glucosaminyl-1,6-beta-D-glucosamine 1,4'-bisphosphate + CMP-3-deoxy-D-manno-octulosonate <=> 3-Deoxy-D-manno-octulosonyl-lipid IV(A) + CMP (R04658, EC 2.4.99.12). Catalysed by 3-deoxy-D-manno-octulosonic-acid transferase: BBJ41_07665.
8. 3-Deoxy-D-manno-octulosonyl-lipid IV(A) => KDO2-lipid IVA. 3-Deoxy-D-manno-octulosonyl-lipid IV(A) + CMP-3-deoxy-D-manno-octulosonate <=> KDO2-lipid IVA + CMP (R05074, EC 2.4.99.13). Catalysed by 3-deoxy-D-manno-octulosonic-acid transferase: BBJ41_07665.
9. KDO2-lipid IVA => Lauroyl-KDO2-lipid IV(A). Dodecanoyl-[acyl-carrier protein] + KDO2-lipid IVA <=> Lauroyl-KDO2-lipid IV(A) + Acyl-carrier protein (R05146, EC 2.3.1.241). Catalysed by Kdo2-lipid IVA lauroyltransferase/acyltransferase: BBJ41_13180.
10. Lauroyl-KDO2-lipid IV(A) => KDO2-lipid A. Reaction R05075. No gene is listed for this step.

Further reactions:
4'-Dephosphorylated 1-PEtN-KDO-lipid A => H. pylori KDO-lipid A. 4'-Dephosphorylated 1-PEtN-KDO-lipid A + H2O <=> H. pylori KDO-lipid A + (R)-3-(Tetradecanoyloxy)hexadecanoic acid (R12204, EC 3.1.1.-). Catalysed by lipid A 3-O-deacylase: BBJ41_10670.
Lipid IVB => Deacyl-lipid IVB. Lipid IVB + H2O <=> Deacyl-lipid IVB + (R)-3-Hydroxymyristic acid (R12198, EC 3.1.1.-). Catalysed by lipid A 3-O-deacylase: BBJ41_14690.
2,3,2'3'-Tetrakis(3-hydroxytetradecanoyl)-D-glucosaminyl-1,6-beta-D-glucosamine 1,4'-bisphosphate => Deacyl-lipid IVA. 2,3,2'3'-Tetrakis(3-hydroxytetradecanoyl)-D-glucosaminyl-1,6-beta-D-glucosamine 1,4'-bisphosphate + H2O <=> Deacyl-lipid IVA + (R)-3-Hydroxymyristic acid (R12199, EC 3.1.1.-). Catalysed by lipid A 3-O-deacylase: BBJ41_14690.
KDO2-lipid A => 3'-O-Deacylated KDO2-lipid A. KDO2-lipid A + H2O <=> 3'-O-Deacylated KDO2-lipid A + (R)-3-(Tetradecanoyloxy)tetradecanoic acid (R12196, EC 3.1.1.-). Catalysed by lipid A 3-O-deacylase: BBJ41_10670.
D-Arabinose 5-phosphate => 3-Deoxy-D-manno-octulosonate 8-phosphate. 3-Deoxy-D-manno-octulosonate 8-phosphate + Orthophosphate <=> Phosphoenolpyruvate + D-Arabinose 5-phosphate + H2O (R03254, EC 2.5.1.55). Catalysed by 2-dehydro-3-deoxyphosphooctonate aldolase (KDO 8-P synthase): BBJ41_37750, BBJ41_00500.
3-Deoxy-D-manno-octulosonate 8-phosphate => 3-Deoxy-D-manno-octulosonate. 3-Deoxy-D-manno-octulosonate 8-phosphate + H2O <=> 3-Deoxy-D-manno-octulosonate + Orthophosphate (R03350, EC 3.1.3.45). Catalysed by 3-deoxy-D-manno-octulosonate 8-phosphate phosphatase (KDO 8-P phosphatase): BBJ41_37745, BBJ41_14830.
3-Deoxy-D-manno-octulosonate => CMP-3-deoxy-D-manno-octulosonate. CTP + 3-Deoxy-D-manno-octulosonate <=> Diphosphate + CMP-3-deoxy-D-manno-octulosonate (R03351, EC 2.7.7.38). Catalysed by 3-deoxy-manno-octulosonate cytidylyltransferase (CMP-KDO synthetase): BBJ41_37740, BBJ41_16075.
Sedoheptulose 7-phosphate <=> D-glycero-beta-D-manno-Heptose 7-phosphate (R05645, EC 5.3.1.28). Catalysed by D-sedoheptulose 7-phosphate isomerase: BBJ41_11095, BBJ41_08335.
D-glycero-beta-D-manno-Heptose 7-phosphate => D-glycero-beta-D-manno-Heptose 1,7-bisphosphate. ATP + D-glycero-beta-D-manno-Heptose 7-phosphate <=> ADP + D-glycero-beta-D-manno-Heptose 1,7-bisphosphate (R05646, EC 2.7.1.167). Catalysed by D-glycero-beta-D-manno-heptose-7-phosphate kinase: BBJ41_06895.
D-glycero-beta-D-manno-Heptose 1,7-bisphosphate => D-glycero-beta-D-manno-Heptose 1-phosphate. D-glycero-beta-D-manno-Heptose 1,7-bisphosphate + H2O <=> D-glycero-beta-D-manno-Heptose 1-phosphate + Orthophosphate (R05647, EC 3.1.3.82). Catalysed by D-glycero-D-manno-heptose 1,7-bisphosphate phosphatase: BBJ41_15260, BBJ41_08325.
D-glycero-beta-D-manno-Heptose 1-phosphate => ADP-D-glycero-beta-D-manno-heptose. ATP + D-glycero-beta-D-manno-Heptose 1-phosphate <=> Diphosphate + ADP-D-glycero-beta-D-manno-heptose (R05644, EC 2.7.7.70). Catalysed by D-glycero-beta-D-manno-heptose 1-phosphate adenylyltransferase: BBJ41_14115.
ADP-D-glycero-beta-D-manno-heptose <=> ADP-L-glycero-beta-D-manno-heptose (R05176, EC 5.1.3.20). Catalysed by ADP-L-glycero-D-manno-heptose 6-epimerase: BBJ41_06890.
Sedoheptulose 7-phosphate <=> D-glycero-alpha-D-manno-Heptose 7-phosphate (R09769, EC 5.3.1.28). Catalysed by D-sedoheptulose 7-phosphate isomerase: BBJ41_11095, BBJ41_08335.
D-glycero-alpha-D-manno-Heptose 7-phosphate => D-glycero-alpha-D-manno-Heptose 1,7-bisphosphate. D-glycero-alpha-D-manno-Heptose 7-phosphate + ATP <=> D-glycero-alpha-D-manno-Heptose 1,7-bisphosphate + ADP (R09770, EC 2.7.1.168). Catalysed by D-glycero-alpha-D-manno-heptose-7-phosphate kinase: BBJ41_08340.
D-glycero-alpha-D-manno-Heptose 1,7-bisphosphate => D-glycero-alpha-D-manno-Heptose 1-phosphate. D-glycero-alpha-D-manno-Heptose 1,7-bisphosphate + H2O <=> D-glycero-alpha-D-manno-Heptose 1-phosphate + Orthophosphate (R09771, EC 3.1.3.83). Catalysed by D-glycero-D-manno-heptose 1,7-bisphosphate phosphatase: BBJ41_15260, BBJ41_08325.
Octadecanoyl-[acyl-carrier protein] + H. pylori KDO2-lipid IVA <=> Stearoyl-KDO2-lipid IVA + Acyl-carrier protein (R12193, EC 2.3.1.-). Catalysed by Kdo2-lipid IVA lauroyltransferase/acyltransferase: BBJ41_13180.
D-Arabinose 5-phosphate <=> D-Ribulose 5-phosphate (R01530, EC 5.3.1.13). Catalysed by arabinose-5-phosphate isomerase: BBJ41_37735, BBJ41_14835.
3-Deoxy-D-manno-octulosonyl-lipid IV(A) + CMP-3-deoxy-D-manno-octulosonate <=> Di[3-deoxy-D-manno-octulosonyl]-lipid IV(A) + CMP (R06285, EC 2.4.99.13). Catalysed by 3-deoxy-D-manno-octulosonic-acid transferase: BBJ41_07665.
D-glycero-alpha-D-manno-Heptose 1-phosphate + GTP <=> GDP-D-glycero-alpha-D-manno-heptose + Diphosphate (R09772, EC 2.7.7.71). Catalysed by D-glycero-alpha-D-manno-heptose 1-phosphate guanylyltransferase: BBJ41_08330.

Other genes on the map:
BBJ41_07255: lipopolysaccharide heptosyltransferase I [K02841; EC 2.4.99.23]
BBJ41_07675: lipopolysaccharide heptosyltransferase I [K02841; EC 2.4.99.23]
BBJ41_15640: lipopolysaccharide heptosyltransferase II [K02843; EC 2.4.99.24]
BBJ41_17390: glycosyl transferase family 1 [K02849; EC 2.4.99.25]
BBJ41_17395: polymerase [K02847; EC 2.4.99.26]

This pathway is Lipopolysaccharide biosynthesis - Burkholderia stabilis.
KEGG pathway bstl00540
Class: Metabolism > Glycan biosynthesis and metabolism
